Organism: Chenopodium quinoa
Source: MapMan bin assignment (PLAZA 5.0)

Genes assigned to this bin (7):
- AUR62007961
- LOC110682905 (tubulin alpha-3 chain)
- LOC110689165 (tubulin alpha-3 chain-like)
- LOC110700563 (tubulin alpha-2 chain-like)
- LOC110704793 (tubulin alpha-3 chain-like)
- LOC110722352 (tubulin alpha-1 chain)
- LOC110726488 (tubulin alpha-2 chain-like)

MapMan bin: Cytoskeleton organisation > microtubular network > alpha-beta-Tubulin heterodimer > component alpha-Tubulin
Identifier: 20.1.1.1
Parent bin: Cytoskeleton organisation > microtubular network > alpha-beta-Tubulin heterodimer
